# calr
Organism: Xenopus tropicalis

Receptors in cell-cell communication lists:
- lrp1: listed by ConnectomeDB2025; inferred from the human pair; PMID 16239148, 22045000, 22234309
- scarf1: listed by ConnectomeDB2025; inferred from the human pair; PMID 15371419